Organism: [Clostridium] asparagiforme DSM 15981. Proteins placed by automatic annotation (unreviewed entries).

Sub-pathway: selenocysteinyl-tRNA(Sec) from L-seryl-tRNA(Sec) (bacterial route)
Step 1 of 1: L-seryl-tRNA(Sec) selenium transferase (EC 2.9.1.1). Genes: selA (CLOSTASPAR_01945, C0CY69)
  L-seryl-tRNA(Sec) + selenophosphate + H(+) = L-selenocysteinyl-tRNA(Sec) + phosphate [RHEA:22728]

Pathway: selenocysteinyl-tRNA(Sec) biosynthesis (aminoacyl-trna biosynthesis) in [Clostridium] asparagiforme DSM 15981.
